Organism: Streptomyces lonarensis. Proteins placed by automatic annotation (unreviewed entries).

Sub-pathway: N-formimidoyl-L-glutamate from L-histidine
Step 1 of 3: histidine ammonia-lyase (EC 4.3.1.3). Genes: hutH (HCN56_17835, A0A7X6D394)
  L-histidine = trans-urocanate + NH4(+) [RHEA:21232]
Step 2 of 3: urocanate hydratase (EC 4.2.1.49). Genes: hutU (HCN56_11835, A0A7X6HZ96)
  4-imidazolone-5-propanoate = trans-urocanate + H2O [RHEA:13101]
Step 3 of 3: imidazolonepropionase (EC 3.5.2.7). Genes: hutI (HCN56_11850, A0A7X6D120)
  4-imidazolone-5-propanoate + H2O = N-formimidoyl-L-glutamate [RHEA:23660]

Pathway: L-histidine degradation into L-glutamate (amino-acid degradation) in Streptomyces lonarensis.
